One subsystem of EMBL GEMs Rhodococcus jostii RHA1, a genome-scale metabolic model of Rhodococcus jostii RHA1: 3 reactions and 11 genes.
The model file names no subsystems; reactions are grouped by the subsystem or pathway that their identifiers have in BiGG, VMH, KEGG or MetaCyc, so a group may be only a fragment of its pathway.

reaction | equation | compartment | EC | gene rule | PMID
Acetyl-CoA synthase (propionate) | ATP + CoA + Propionate (n-C3:0) => AMP + Propanoyl-CoA + Diphosphate | cytosol | 6.2.1.17 | WP_011595373.1 or WP_011596769.1 or WP_011599645.1 | -
Propionyl-CoA carboxylase | ATP + Bicarbonate + Propanoyl-CoA => ADP + H+ + (S)-Methylmalonyl-CoA + Phosphate | cytosol | 6.4.1.3 | (WP_009473915.1 and WP_050787417.1) or (WP_011594828.1 and WP_011598126.1) or (WP_011594828.1 and WP_041811305.1) or (WP_041811305.1 and WP_050787429.1) | -
(S)-Methylmalonate semialdehyde:NAD+ oxidoreductase (CoA-propanoylating) | CoA + NAD+ + (S)-Methylmalonate semialdehyde => CO2 + NADH + Propanoyl-CoA | cytosol | 1.2.1.27 | WP_011596924.1 or WP_085996131.1 | -

Subsystem: Propanoate metabolism